Protein lipoylation via endogenous pathway in Butyricimonas faecalis

Class: Protein modification. Proteins placed by automatic annotation (unreviewed entries).

Sub-pathway: protein N(6)-(lipoyl)lysine from octanoyl-[acyl-carrier-protein]
Step 1 of 2: lipoyl(octanoyl) transferase (EC 2.3.1.181). Genes: lipB (D8S85_02675, A0A3S9VPS6)
  octanoyl-[ACP] + L-lysyl-[protein] = N(6)-octanoyl-L-lysyl-[protein] + holo-[ACP] + H(+) [RHEA:17665]
Step 2 of 2: lipoyl synthase (EC 2.8.1.8). Genes: lipA (D8S85_02680, A0A3Q9IP37)
  [[Fe-S] cluster scaffold protein carrying a second [4Fe-4S](2+) cluster] + N(6)-octanoyl-L-lysyl-[protein] + 2 oxidized [2Fe-2S]-[ferredoxin] + 2 S-adenosyl-L-methionine + 4 H(+) = [[Fe-S] cluster scaffold protein] + N(6)-[(R)-dihydrolipoyl]-L-lysyl-[protein] + 4 Fe(3+) + 2 hydrogen sulfide + 2 5'-deoxyadenosine + 2 L-methionine + 2 reduced [2Fe-2S]-[ferredoxin] [RHEA:16585]
